# Peptidoglycan biosynthesis - Chloracidobacterium thermophilum
KEGG pathway ctm00550
Organism: Chloracidobacterium thermophilum (Prokaryotes > Bacteria > Acidobacteriota > Chloracidobacterium)
Projected from a reference pathway through KEGG orthologs, so not all of it need apply to this organism.
Class: Metabolism > Glycan biosynthesis and metabolism

[Reactions]
  UDP-N-acetyl-alpha-D-glucosamine => UDP-N-acetyl-3-(1-carboxyvinyl)-D-glucosamine. Phosphoenolpyruvate + UDP-N-acetyl-alpha-D-glucosamine <=> UDP-N-acetyl-3-(1-carboxyvinyl)-D-glucosamine + Orthophosphate (R00660, EC 2.5.1.7). Catalysed by UDP-N-acetylglucosamine 1-carboxyvinyltransferase: Cabther_A2128.
  UDP-N-acetyl-3-(1-carboxyvinyl)-D-glucosamine => UDP-N-acetylmuramate. UDP-N-acetylmuramate + NAD+ <=> UDP-N-acetyl-3-(1-carboxyvinyl)-D-glucosamine + NADH + H+ (R03191, EC 1.3.1.98). Catalysed by UDP-N-acetylmuramate dehydrogenase: Cabther_A0641.
  UDP-N-acetylmuramate => UDP-N-acetylmuramoyl-L-alanine. ATP + UDP-N-acetylmuramate + L-Alanine <=> ADP + Orthophosphate + UDP-N-acetylmuramoyl-L-alanine (R03193, EC 6.3.2.8). Catalysed by UDP-N-acetylmuramate--alanine ligase: Cabther_A0642.
  UDP-N-acetylmuramoyl-L-alanine => UDP-N-acetylmuramoyl-L-alanyl-D-glutamate. ATP + UDP-N-acetylmuramoyl-L-alanine + D-Glutamate <=> ADP + Orthophosphate + UDP-N-acetylmuramoyl-L-alanyl-D-glutamate (R02783, EC 6.3.2.9). Catalysed by UDP-N-acetylmuramoylalanine--D-glutamate ligase: Cabther_A0645.
  UDP-N-acetylmuramoyl-L-alanyl-gamma-D-glutamyl-L-lysine + D-Alanyl-D-alanine => UDPMurNAc(oyl-L-Ala-D-gamma-Glu-L-Lys-D-Ala-D-Ala). ATP + UDP-N-acetylmuramoyl-L-alanyl-gamma-D-glutamyl-L-lysine + D-Alanyl-D-alanine <=> ADP + Orthophosphate + UDPMurNAc(oyl-L-Ala-D-gamma-Glu-L-Lys-D-Ala-D-Ala) (R04573, EC 6.3.2.10). Catalysed by UDP-N-acetylmuramoyl-tripeptide--D-alanyl-D-alanine ligase: Cabther_A0647.
  UDPMurNAc(oyl-L-Ala-D-gamma-Glu-L-Lys-D-Ala-D-Ala) + di-trans,poly-cis-Undecaprenyl phosphate => MurAc(oyl-L-Ala-D-gamma-Glu-L-Lys-D-Ala-D-Ala)-diphospho-undecaprenol. UDPMurNAc(oyl-L-Ala-D-gamma-Glu-L-Lys-D-Ala-D-Ala) + di-trans,poly-cis-Undecaprenyl phosphate <=> UMP + MurAc(oyl-L-Ala-D-gamma-Glu-L-Lys-D-Ala-D-Ala)-diphospho-undecaprenol (R05629, EC 2.7.8.13). Catalysed by phospho-N-acetylmuramoyl-pentapeptide-transferase: Cabther_A0646.
  MurAc(oyl-L-Ala-D-gamma-Glu-L-Lys-D-Ala-D-Ala)-diphospho-undecaprenol => Undecaprenyl-diphospho-N-acetylmuramoyl-(N-acetylglucosamine)-L-alanyl-gamma-D-glutamyl-L-lysyl-D-alanyl-D-alanine. MurAc(oyl-L-Ala-D-gamma-Glu-L-Lys-D-Ala-D-Ala)-diphospho-undecaprenol + UDP-N-acetyl-alpha-D-glucosamine <=> Undecaprenyl-diphospho-N-acetylmuramoyl-(N-acetylglucosamine)-L-alanyl-gamma-D-glutamyl-L-lysyl-D-alanyl-D-alanine + UDP (R05662, EC 2.4.1.227). Catalysed by UDP-N-acetylglucosamine--N-acetylmuramyl-(pentapeptide) pyrophosphoryl-undecaprenol N-acetylglucosamine transferase: Cabther_A0643.
  UDP-N-acetylmuramoyl-L-alanyl-D-glutamate => UDP-N-acetylmuramoyl-L-alanyl-gamma-D-glutamyl-meso-2,6-diaminopimelate. ATP + UDP-N-acetylmuramoyl-L-alanyl-D-glutamate + meso-2,6-Diaminoheptanedioate <=> ADP + Orthophosphate + UDP-N-acetylmuramoyl-L-alanyl-gamma-D-glutamyl-meso-2,6-diaminopimelate (R02788, EC 6.3.2.13). Catalysed by UDP-N-acetylmuramoyl-L-alanyl-D-glutamate--2,6-diaminopimelate ligase: Cabther_A0648.
  UDP-N-acetylmuramoyl-L-alanyl-gamma-D-glutamyl-meso-2,6-diaminopimelate + D-Alanyl-D-alanine => UDP-N-acetylmuramoyl-L-alanyl-D-glutamyl-6-carboxy-L-lysyl-D-alanyl-D-alanine. ATP + UDP-N-acetylmuramoyl-L-alanyl-gamma-D-glutamyl-meso-2,6-diaminopimelate + D-Alanyl-D-alanine <=> ADP + Orthophosphate + UDP-N-acetylmuramoyl-L-alanyl-D-glutamyl-6-carboxy-L-lysyl-D-alanyl-D-alanine (R04617, EC 6.3.2.10). Catalysed by UDP-N-acetylmuramoyl-tripeptide--D-alanyl-D-alanine ligase: Cabther_A0647.
  UDP-N-acetylmuramoyl-L-alanyl-D-glutamyl-6-carboxy-L-lysyl-D-alanyl-D-alanine + di-trans,poly-cis-Undecaprenyl phosphate => Undecaprenyl-diphospho-N-acetylmuramoyl-L-alanyl-D-glutamyl-meso-2,6-diaminopimeloyl-D-alanyl-D-alanine. UDP-N-acetylmuramoyl-L-alanyl-D-glutamyl-6-carboxy-L-lysyl-D-alanyl-D-alanine + di-trans,poly-cis-Undecaprenyl phosphate <=> UMP + Undecaprenyl-diphospho-N-acetylmuramoyl-L-alanyl-D-glutamyl-meso-2,6-diaminopimeloyl-D-alanyl-D-alanine (R05630, EC 2.7.8.13). Catalysed by phospho-N-acetylmuramoyl-pentapeptide-transferase: Cabther_A0646.
  Undecaprenyl-diphospho-N-acetylmuramoyl-L-alanyl-D-glutamyl-meso-2,6-diaminopimeloyl-D-alanyl-D-alanine => Undecaprenyl-diphospho-N-acetylmuramoyl-(N-acetylglucosamine)-L-alanyl-D-glutamyl-meso-2,6-diaminopimeloyl-D-alanyl-D-alanine. Undecaprenyl-diphospho-N-acetylmuramoyl-L-alanyl-D-glutamyl-meso-2,6-diaminopimeloyl-D-alanyl-D-alanine + UDP-N-acetyl-alpha-D-glucosamine <=> Undecaprenyl-diphospho-N-acetylmuramoyl-(N-acetylglucosamine)-L-alanyl-D-glutamyl-meso-2,6-diaminopimeloyl-D-alanyl-D-alanine + UDP (R05032, EC 2.4.1.227). Catalysed by UDP-N-acetylglucosamine--N-acetylmuramyl-(pentapeptide) pyrophosphoryl-undecaprenol N-acetylglucosamine transferase: Cabther_A0643.
  UDP-N-acetyl-3-(1-carboxyvinyl)-D-glucosamine => UDP-N-acetylmuramate. UDP-N-acetylmuramate + NADP+ <=> UDP-N-acetyl-3-(1-carboxyvinyl)-D-glucosamine + NADPH + H+ (R03192, EC 1.3.1.98). Catalysed by UDP-N-acetylmuramate dehydrogenase: Cabther_A0641.
  D-Alanine <=> D-Alanyl-D-alanine. ATP + 2 D-Alanine <=> ADP + Orthophosphate + D-Alanyl-D-alanine (R01150, EC 6.3.2.4). Catalysed by D-alanine-D-alanine ligase: Cabther_A1113.
  trans,trans-Farnesyl diphosphate => di-trans,poly-cis-Undecaprenyl diphosphate. trans,trans-Farnesyl diphosphate + 8 Isopentenyl diphosphate <=> di-trans,poly-cis-Undecaprenyl diphosphate + 8 Diphosphate (R06447, EC 2.5.1.31). Catalysed by undecaprenyl diphosphate synthase: Cabther_A2103.
  di-trans,poly-cis-Undecaprenyl diphosphate => di-trans,poly-cis-Undecaprenyl phosphate. di-trans,poly-cis-Undecaprenyl diphosphate + H2O <=> di-trans,poly-cis-Undecaprenyl phosphate + Orthophosphate (R05627, EC 3.6.1.27). Catalysed by undecaprenyl-diphosphatase: Cabther_A1143.

[Other genes on the map]
  Cabther_A1339: penicillin-binding protein, 1A family [K05366; EC 2.4.99.28, 3.4.16.4]
  Cabther_A0698: penicillin-binding protein, 1A family [K05365; EC 2.4.99.28, 3.4.16.4]
  Cabther_A1576: penicillin-binding protein 2 [K05515; EC 3.4.16.4]
  Cabther_A1068: Cell division protein FtsI/penicillin-binding protein 2 [K05515; EC 3.4.16.4]
  Cabther_A1762: D-alanyl-D-alanine carboxypeptidase, serine-type, PBP4 family [K07259; EC 3.4.16.4, 3.4.21.-]
